Pentose phosphate pathway - Bacteroides xylanisolvens
KEGG pathway bxy00030
Organism: Bacteroides xylanisolvens (Prokaryotes > Bacteria > Bacteroidota > Bacteroides)
Derived from the reference map by orthology, which does not show that the pathway is active here.
Class: Metabolism > Carbohydrate metabolism

Pentose phosphate pathway, oxidative phase, glucose-6P => ribulose-5P (module M00006, complete in this genome)
(1) beta-D-Glucose 6-phosphate => D-Glucono-1,5-lactone 6-phosphate. beta-D-Glucose 6-phosphate + NADP+ <=> D-Glucono-1,5-lactone 6-phosphate + NADPH + H+ (R02736, EC 1.1.1.363, 1.1.1.49). Catalysed by glucose-6-phosphate 1-dehydrogenase: BXY_08900. Alternatively: beta-D-Glucose 6-phosphate + NAD+ <=> D-Glucono-1,5-lactone 6-phosphate + NADH + H+ (R10907, EC 1.1.1.363). Catalysed by glucose-6-phosphate 1-dehydrogenase: BXY_08900.
(2) D-Glucono-1,5-lactone 6-phosphate => 6-Phospho-D-gluconate. D-Glucono-1,5-lactone 6-phosphate + H2O <=> 6-Phospho-D-gluconate (R02035, EC 3.1.1.31). Catalysed by 6-phosphogluconolactonase: BXY_08890; 6-phosphogluconolactonase: BXY_35280.
(3) 6-Phospho-D-gluconate => D-Ribulose 5-phosphate. 6-Phospho-D-gluconate + NADP+ <=> D-Ribulose 5-phosphate + CO2 + NADPH + H+ (R01528, EC 1.1.1.44). Catalysed by 6-phosphogluconate dehydrogenase: BXY_08910. Alternatively: 6-Phospho-D-gluconate + NAD+ <=> D-Ribulose 5-phosphate + CO2 + NADH + H+ (R10221, EC 1.1.1.343). Catalysed by 6-phosphogluconate dehydrogenase: BXY_08910.

Pentose phosphate pathway (Pentose phosphate cycle) (module M00004, partly present)
(1) beta-D-Glucose 6-phosphate => D-Glucono-1,5-lactone 6-phosphate. Reaction R02736 (BXY_08900), as in step 1 of module M00006. Alternatively: Reaction R10907 (BXY_08900), as in step 1 of module M00006.
(2) D-Glucono-1,5-lactone 6-phosphate => 6-Phospho-D-gluconate. Reaction R02035 (BXY_08890, BXY_35280), as in step 2 of module M00006.
(3) 6-Phospho-D-gluconate => D-Ribulose 5-phosphate. Reaction R01528 (BXY_08910), as in step 3 of module M00006. Alternatively: Reaction R10221 (BXY_08910), as in step 3 of module M00006.
(4) D-Ribulose 5-phosphate <=> D-Xylulose 5-phosphate (R01529, EC 5.1.3.1). Catalysed by ribulose-phosphate 3-epimerase: BXY_30660.
(5) From the product of step 3: D-Ribulose 5-phosphate <=> D-Ribose 5-phosphate. D-Ribose 5-phosphate <=> D-Ribulose 5-phosphate (R01056, EC 5.3.1.6). Catalysed by ribose 5-phosphate isomerase A: BXY_12760; ribose 5-phosphate isomerase B: BXY_15540.
(6) D-Ribose 5-phosphate + D-Xylulose 5-phosphate <=> Sedoheptulose 7-phosphate + D-Glyceraldehyde 3-phosphate. Reaction R01641. No gene is listed for this step.
(7) Sedoheptulose 7-phosphate + D-Glyceraldehyde 3-phosphate <=> D-Erythrose 4-phosphate + D-Fructose 6-phosphate (R08575, EC 2.2.1.2). Catalysed by transaldolase: BXY_46500.
(8) D-Erythrose 4-phosphate + D-Xylulose 5-phosphate <=> D-Fructose 6-phosphate + D-Glyceraldehyde 3-phosphate. Reaction R01067. No gene is listed for this step.
(9) D-Fructose 6-phosphate <=> alpha-D-Glucose 6-phosphate. alpha-D-Glucose 6-phosphate <=> D-Fructose 6-phosphate (R13199, EC 5.3.1.9). Catalysed by glucose-6-phosphate isomerase: BXY_11650.
(10) alpha-D-Glucose 6-phosphate <=> beta-D-Glucose 6-phosphate (R02739, EC 5.3.1.9). Catalysed by glucose-6-phosphate isomerase: BXY_11650.

Formaldehyde assimilation, ribulose monophosphate pathway (module M00345, partly present)
(1) D-Ribulose 5-phosphate + Formaldehyde <=> D-arabino-Hex-3-ulose 6-phosphate. Reaction R05338. No gene is listed for this step.
(2) D-arabino-Hex-3-ulose 6-phosphate <=> D-Fructose 6-phosphate. Reaction R05339. No gene is listed for this step.
(3) D-Fructose 6-phosphate => D-Fructose 1,6-bisphosphate. ATP + D-Fructose 6-phosphate <=> ADP + D-Fructose 1,6-bisphosphate (R00756, EC 2.7.1.11). Catalysed by 6-phosphofructokinase 1: BXY_12410; ATP-dependent phosphofructokinase / diphosphate-dependent phosphofructokinase: BXY_26550.
(4) D-Fructose 1,6-bisphosphate <=> D-Glyceraldehyde 3-phosphate. D-Fructose 1,6-bisphosphate <=> Glycerone phosphate + D-Glyceraldehyde 3-phosphate (R01068, EC 4.1.2.13). Catalysed by fructose-bisphosphate aldolase, class II: BXY_46910; fructose-bisphosphate aldolase, class I: BXY_46510.

Further reactions
2-Dehydro-3-deoxy-6-phospho-D-gluconate <=> D-Glyceraldehyde 3-phosphate + Pyruvate (R05605, EC 4.1.2.14). Catalysed by 2-dehydro-3-deoxyphosphogluconate aldolase / (4S)-4-hydroxy-2-oxoglutarate aldolase: BXY_00570.
D-Ribose 5-phosphate <=> 5-Phospho-alpha-D-ribose 1-diphosphate. ATP + D-Ribose 5-phosphate <=> AMP + 5-Phospho-alpha-D-ribose 1-diphosphate (R01049, EC 2.7.6.1). Catalysed by ribose-phosphate pyrophosphokinase: BXY_03290.
2-Dehydro-3-deoxy-D-gluconate => 2-Dehydro-3-deoxy-6-phospho-D-gluconate. ATP + 2-Dehydro-3-deoxy-D-gluconate <=> ADP + 2-Dehydro-3-deoxy-6-phospho-D-gluconate (R01541, EC 2.7.1.45). Catalysed by 2-dehydro-3-deoxygluconokinase: BXY_00560.
D-Fructose 6-phosphate <=> D-Fructose 1,6-bisphosphate. Diphosphate + D-Fructose 6-phosphate <=> Orthophosphate + D-Fructose 1,6-bisphosphate (R00764, EC 2.7.1.90). Catalysed by diphosphate-dependent phosphofructokinase: BXY_15170; ATP-dependent phosphofructokinase / diphosphate-dependent phosphofructokinase: BXY_26550.
alpha-D-Glucose 6-phosphate <=> beta-D-Fructose 6-phosphate (R02740, EC 5.3.1.9). Catalysed by glucose-6-phosphate isomerase: BXY_11650.
D-Ribose <=> D-Ribose 5-phosphate. ATP + D-Ribose <=> ADP + D-Ribose 5-phosphate (R01051, EC 2.7.1.15). Catalysed by ribokinase: BXY_19520.
alpha-D-Ribose 1-phosphate <=> D-Ribose 5-phosphate (R01057, EC 5.4.2.2). Catalysed by phosphoglucomutase: BXY_45690.
2-Deoxy-D-ribose 5-phosphate <=> D-Glyceraldehyde 3-phosphate. 2-Deoxy-D-ribose 5-phosphate <=> D-Glyceraldehyde 3-phosphate + Acetaldehyde (R01066, EC 4.1.2.4). Catalysed by deoxyribose-phosphate aldolase: BXY_23940.
Deoxyribose <=> 2-Deoxy-D-ribose 5-phosphate. 2-Deoxy-D-ribose 5-phosphate + ADP <=> Deoxyribose + ATP (R02750, EC 2.7.1.15). Catalysed by ribokinase: BXY_19520.

Modules complete in this genome
PRPP biosynthesis, ribose-5P => PRPP (M00005)
Pentose phosphate pathway, oxidative phase, glucose-6P => ribulose-5P (M00006)
